# Histidine metabolism - Rodentibacter abscessus
KEGG pathway rabs00340
Organism: Rodentibacter abscessus (Prokaryotes > Bacteria > other Gammaproteobacteria > Rodentibacter)
Derived from the reference map by orthology, which does not show that the pathway is active here.
Only part of this genome's gene assignments is listed here.
Class: Metabolism > Amino acid metabolism

## Histidine biosynthesis, PRPP => histidine (module M00026, complete in this genome)
1. 5-Phospho-alpha-D-ribose 1-diphosphate <=> 1-(5-Phospho-D-ribosyl)-ATP. 1-(5-Phospho-D-ribosyl)-ATP + Diphosphate <=> ATP + 5-Phospho-alpha-D-ribose 1-diphosphate (R01071, EC 2.4.2.17). Catalysed by ATP phosphoribosyltransferase: hisG (THUN1654_04280).
2. 1-(5-Phospho-D-ribosyl)-ATP => Phosphoribosyl-AMP. 1-(5-Phospho-D-ribosyl)-ATP + H2O <=> Phosphoribosyl-AMP + Diphosphate (R04035, EC 3.6.1.31). Catalysed by phosphoribosyl-AMP cyclohydrolase / phosphoribosyl-ATP pyrophosphohydrolase: hisIE (THUN1654_04410).
3. Phosphoribosyl-AMP => 5-(5-Phospho-D-ribosylaminoformimino)-1-(5-phosphoribosyl)-imidazole-4-carboxamide. Phosphoribosyl-AMP + H2O <=> 5-(5-Phospho-D-ribosylaminoformimino)-1-(5-phosphoribosyl)-imidazole-4-carboxamide (R04037, EC 3.5.4.19). Catalysed by phosphoribosyl-AMP cyclohydrolase / phosphoribosyl-ATP pyrophosphohydrolase: hisIE.
4. 5-(5-Phospho-D-ribosylaminoformimino)-1-(5-phosphoribosyl)-imidazole-4-carboxamide <=> N-(5'-Phospho-D-1'-ribulosylformimino)-5-amino-1-(5''-phospho-D-ribosyl)-4-imidazolecarboxamide (R04640, EC 5.3.1.16). Catalysed by phosphoribosylformimino-5-aminoimidazole carboxamide ribotide isomerase: hisA (THUN1654_04380).
5. N-(5'-Phospho-D-1'-ribulosylformimino)-5-amino-1-(5''-phospho-D-ribosyl)-4-imidazolecarboxamide => D-erythro-1-(Imidazol-4-yl)glycerol 3-phosphate. N-(5'-Phospho-D-1'-ribulosylformimino)-5-amino-1-(5''-phospho-D-ribosyl)-4-imidazolecarboxamide + L-Glutamine <=> D-erythro-1-(Imidazol-4-yl)glycerol 3-phosphate + 1-(5'-Phosphoribosyl)-5-amino-4-imidazolecarboxamide + L-Glutamate (R04558, EC 4.3.2.10). Catalysed by imidazole glycerol-phosphate synthase subunit HisF: hisF (THUN1654_04390); imidazole glycerol-phosphate synthase subunit HisH: hisH (THUN1654_04350).
6. D-erythro-1-(Imidazol-4-yl)glycerol 3-phosphate => 3-(Imidazol-4-yl)-2-oxopropyl phosphate. D-erythro-1-(Imidazol-4-yl)glycerol 3-phosphate <=> 3-(Imidazol-4-yl)-2-oxopropyl phosphate + H2O (R03457, EC 4.2.1.19). Catalysed by imidazoleglycerol-phosphate dehydratase / histidinol-phosphatase: hisB (THUN1654_04330).
7. 3-(Imidazol-4-yl)-2-oxopropyl phosphate <=> L-Histidinol phosphate. L-Histidinol phosphate + 2-Oxoglutarate <=> 3-(Imidazol-4-yl)-2-oxopropyl phosphate + L-Glutamate (R03243, EC 2.6.1.9). Catalysed by histidinol-phosphate aminotransferase: hisC_1 (THUN1654_04310), hisC_2 (THUN1654_08370).
8. L-Histidinol phosphate => L-Histidinol. L-Histidinol phosphate + H2O <=> L-Histidinol + Orthophosphate (R03013, EC 3.1.3.15). Catalysed by imidazoleglycerol-phosphate dehydratase / histidinol-phosphatase: hisB.
9. L-Histidinol => L-Histidinal. L-Histidinol + NAD+ <=> L-Histidinal + NADH + H+ (R03012, EC 1.1.1.23). Catalysed by histidinol dehydrogenase: hisD (THUN1654_04300).
10. L-Histidinal => L-Histidine. L-Histidinal + H2O + NAD+ <=> L-Histidine + NADH + H+ (R01163, EC 1.1.1.23). Catalysed by histidinol dehydrogenase: hisD.

## Modules complete in this genome
  Histidine biosynthesis, PRPP => histidine (M00026)
